(R)-mevalonate biosynthesis in Stygiolobus azoricus

Class: Metabolic intermediate biosynthesis. Proteins placed by automatic annotation (unreviewed entries).

Sub-pathway: (R)-mevalonate from acetyl-CoA
Step 3 of 3: hydroxymethylglutaryl-CoA reductase (NADPH) (EC 1.1.1.34). Genes: hmgA (D1868_04870, A0A650CNM4)
  (R)-mevalonate + 2 NADP(+) + CoA = (3S)-3-hydroxy-3-methylglutaryl-CoA + 2 NADPH + 2 H(+) [RHEA:15989]
